Tricarboxylic acid cycle in Eumeta japonica

Class: Carbohydrate metabolism. Proteins placed by automatic annotation (unreviewed entries).

Sub-pathway: isocitrate from oxaloacetate
Step 2 of 2: aconitate hydratase (EC 4.2.1.3). Genes: Aco2 (EVAR_4910_1, A0A4C1XWI1)
  citrate = D-threo-isocitrate [RHEA:10336]

Sub-pathway: succinate from succinyl-CoA (ligase route)
Step 1 of 1: succinate--CoA ligase (ADP-forming) (EC 6.2.1.5); succinate--CoA ligase (GDP-forming) (EC 6.2.1.4). Genes: EVAR_18285_1 (A0A4C1UKM9), Sucla2 (EVAR_56628_1, A0A4C1XLU8)
  succinate + ATP + CoA = succinyl-CoA + ADP + phosphate [RHEA:17661]
  GTP + succinate + CoA = succinyl-CoA + GDP + phosphate [RHEA:22120]
Step 1 of 1: succinate--CoA ligase (GDP-forming) (EC 6.2.1.4). Genes: SUCLG2 (EVAR_5948_1, A0A4C1TFA1)
  GTP + succinate + CoA = succinyl-CoA + GDP + phosphate [RHEA:22120]

Sub-pathway: fumarate from succinate (eukaryal route)
Step 1 of 1: succinate dehydrogenase (EC 1.3.5.1). Genes: SdhB (EVAR_4929_1, A0A4C1V0W9), sdha (EVAR_34459_1, A0A4C1WTX9)
  a quinone + succinate = fumarate + a quinol [RHEA:40523]

Not placed at a step:
Other members. Genes: fum-1 (EVAR_19053_1, A0A4C1V8M0)
